Pathway: Citrate cycle (TCA cycle) - Coprococcus sp. ART55/1
KEGG pathway coo00020
Organism: Coprococcus sp. ART55/1 (Prokaryotes > Bacteria > Clostridia > Coprococcus)
The steps and any description are KEGG's general ones. This genome's genes are matched to them by orthology.
Class: Metabolism > Carbohydrate metabolism

The citrate cycle (TCA cycle, Krebs cycle) is an important aerobic pathway for the final steps of the oxidation of carbohydrates and fatty acids. The cycle starts with acetyl-CoA, the activated form of acetate, derived from glycolysis and pyruvate oxidation for carbohydrates and from beta oxidation of fatty acids. The two-carbon acetyl group in acetyl-CoA is transferred to the four-carbon compound of oxaloacetate to form the six-carbon compound of citrate. In a series of reactions two carbons in citrate are oxidized to CO2 and the reaction pathway supplies NADH for use in the oxidative phosphorylation and other metabolic processes. The pathway also supplies important precursor metabolites including 2-oxoglutarate. At the end of the cycle the remaining four-carbon part is transformed back to oxaloacetate. According to the genome sequence data, many organisms seem to lack genes for the full cycle, but contain genes for specific segments.

Citrate cycle, first carbon oxidation, oxaloacetate => 2-oxoglutarate (module M00010, complete in this genome):
Step 1: Oxaloacetate + Acetyl-CoA <=> Citrate. Citrate + CoA <=> Acetyl-CoA + H2O + Oxaloacetate (R00351, EC 2.3.3.1, 2.3.3.5). Catalysed by citrate synthase: CCU_10150, CCU_20660, CCU_08620.
Step 2: Citrate <=> Isocitrate. Citrate <=> cis-Aconitate + H2O (R01325, EC 4.2.1.3). Catalysed by aconitate hydratase: CCU_01440. Then: Isocitrate <=> cis-Aconitate + H2O (R01900, EC 4.2.1.3). Catalysed by aconitate hydratase: CCU_01440. Alternatively: Citrate <=> Isocitrate (R01324, EC 4.2.1.3). Catalysed by aconitate hydratase: CCU_01440.
Step 3: Isocitrate => 2-Oxoglutarate. Isocitrate + NADP+ <=> Oxalosuccinate + NADPH + H+ (R01899, EC 1.1.1.42). Catalysed by isocitrate dehydrogenase: CCU_02170. Then: Oxalosuccinate <=> 2-Oxoglutarate + CO2 (R00268, EC 1.1.1.42). Catalysed by isocitrate dehydrogenase: CCU_02170. Alternatively: Isocitrate + NADP+ <=> 2-Oxoglutarate + CO2 + NADPH + H+ (R00267, EC 1.1.1.42). Catalysed by isocitrate dehydrogenase: CCU_02170.

Further reactions:
Fumarate <=> (S)-Malate. (S)-Malate <=> Fumarate + H2O (R01082, EC 4.2.1.2). Catalysed by fumarate hydratase subunit alpha: CCU_19550; fumarate hydratase subunit beta: CCU_19560.
Pyruvate <=> Acetyl-CoA. 2 Reduced ferredoxin + Acetyl-CoA + CO2 + 2 H+ <=> 2 Oxidized ferredoxin + Pyruvate + CoA (R01196, EC 1.2.7.1). Catalysed by pyruvate ferredoxin oxidoreductase alpha subunit: CCU_01490; pyruvate ferredoxin oxidoreductase beta subunit: CCU_01500; pyruvate ferredoxin oxidoreductase delta subunit: CCU_01480.
Oxaloacetate => Phosphoenolpyruvate. ATP + Oxaloacetate <=> ADP + Phosphoenolpyruvate + CO2 (R00341, EC 4.1.1.49). Catalysed by phosphoenolpyruvate carboxykinase (ATP): CCU_03280.

Compounds on the reference map, across all species:
Pyruvate; Acetyl-CoA; 2-Oxoglutarate; Oxaloacetate; Succinate; Thiamin diphosphate; Phosphoenolpyruvate; Succinyl-CoA; Fumarate; (S)-Malate; Citrate; Isocitrate; cis-Aconitate; 2-(alpha-Hydroxyethyl)thiamine diphosphate; Oxalosuccinate; 3-Carboxy-1-hydroxypropyl-ThPP; Enzyme N6-(lipoyl)lysine; Enzyme N6-(dihydrolipoyl)lysine; [Dihydrolipoyllysine-residue succinyltransferase] S-succinyldihydrolipoyllysine; [Dihydrolipoyllysine-residue acetyltransferase] S-acetyldihydrolipoyllysine

Modules complete in this genome:
Citrate cycle, first carbon oxidation, oxaloacetate => 2-oxoglutarate (M00010)

Related pathways:
Glycolysis / Gluconeogenesis; Fatty acid biosynthesis; Oxidative phosphorylation; Arginine biosynthesis; Alanine, aspartate and glutamate metabolism; Valine, leucine and isoleucine degradation; Tyrosine metabolism; D-Amino acid metabolism; Glyoxylate and dicarboxylate metabolism
